Iron-sulfur cluster biosynthesis in Aspergillus piperis CBS 112811

Class: Cofactor biosynthesis. Proteins placed by automatic annotation (unreviewed entries).

Other members. Genes: BO85DRAFT_445282 (A0A8G1VQI9)
